# Steroid degradation - Cytobacillus oceanisediminis
KEGG pathway bon00984
Organism: Cytobacillus oceanisediminis (Prokaryotes > Bacteria > Bacilli > Cytobacillus)
Projected from a reference pathway through KEGG orthologs, so not all of it need apply to this organism.
Class: Metabolism > Xenobiotics biodegradation and metabolism

[Reactions]
- 3-[(3aS,4S,5R,7aS)-5-Hydroxy-7a-methyl-1-oxooctahydro-1H-inden-4-yl]-3-oxopropanoyl-CoA => Acetyl-CoA + (3aS,4S,5R,7aS)-5-Hydroxy-7a-methyl-1-oxooctahydro-1H-indene-4-carboxyl-CoA. 3-[(3aS,4S,5R,7aS)-5-Hydroxy-7a-methyl-1-oxooctahydro-1H-inden-4-yl]-3-oxopropanoyl-CoA + CoA <=> (3aS,4S,5R,7aS)-5-Hydroxy-7a-methyl-1-oxooctahydro-1H-indene-4-carboxyl-CoA + Acetyl-CoA (R13479, EC 2.3.1.16). Catalysed by acetyl-CoA acyltransferase: A361_17810, A361_23960.
- 9-Carboxy-6-methyl-3,7-dioxononanoyl-CoA => Acetyl-CoA + 7-Carboxy-4-methyl-5-oxoheptanoyl-CoA. 9-Carboxy-6-methyl-3,7-dioxononanoyl-CoA + CoA <=> 7-Carboxy-4-methyl-5-oxoheptanoyl-CoA + Acetyl-CoA (R13483, EC 2.3.1.16). Catalysed by acetyl-CoA acyltransferase: A361_17810, A361_23960.
- (25R)-3-Oxocholest-4-en-26-oyl-CoA <=> (25S)-3-Oxocholest-4-en-26-oyl-CoA (R13462, EC 5.1.99.4). Catalysed by alpha-methylacyl-CoA racemase: A361_17800.
- 3,24-Dioxocholest-4-en-26-oyl-CoA => Propanoyl-CoA + 3-Oxochol-4-en-24-oyl-CoA. 3,24-Dioxocholest-4-en-26-oyl-CoA + CoA <=> 3-Oxochol-4-en-24-oyl-CoA + Propanoyl-CoA (R13467, EC 2.3.1.16). Catalysed by acetyl-CoA acyltransferase: A361_17810, A361_23960.
- 3,22-Dioxochol-4-en-24-oyl-CoA => Acetyl-CoA + 3-Oxopregnene-20-carboxyl-CoA. 3,22-Dioxochol-4-en-24-oyl-CoA + CoA <=> 3-Oxopregnene-20-carboxyl-CoA + Acetyl-CoA (R13471, EC 2.3.1.16). Catalysed by acetyl-CoA acyltransferase: A361_17810, A361_23960.
